# RNA processing > pre-mRNA splicing > spliceosome-associated non-snRNP factor activities > SMU splicing factor complex

Organism: Lonicera japonica
Source: MapMan bin assignment (PLAZA 5.0)

RNA processing > pre-mRNA splicing > spliceosome-associated non-snRNP factor activities > SMU splicing factor complex > component SMU1 (2):
Lj9C233G3 Lj9C410G7

RNA processing > pre-mRNA splicing > spliceosome-associated non-snRNP factor activities > SMU splicing factor complex > component SMU2 (1):
Lj4A920T60

Identifier: 16.2.6.10
Parent bin: RNA processing > pre-mRNA splicing > spliceosome-associated non-snRNP factor activities
Child terms with annotated genes: RNA processing > pre-mRNA splicing > spliceosome-associated non-snRNP factor activities > SMU splicing factor complex > component SMU1 (2); RNA processing > pre-mRNA splicing > spliceosome-associated non-snRNP factor activities > SMU splicing factor complex > component SMU2 (1)
